superpathay of heme b biosynthesis from glutamate

Organism: Cicer arietinum ICC4958
Source: Carietinum_icc4958Cyc enzyme list, placed on PMN pathways by enzyme name (computationally predicted pathway/genome database)

Identifier: PWY-5918
Pathway class: Heme b Biosynthesis
Sub-pathways: heme b biosynthesis I (aerobic); tetrapyrrole biosynthesis I (from glutamate)
Linked pathways: L-glutamate -> L-glutamate Biosynthesis
Evidence in the reference record: computational

Summary (from the reference record of this pathway):
Heme (protoheme, heme b) is an iron-containing prosthetic group found in many essential proteins including cytochromes and heme-containing globins. In addition to its role in oxidative metabolism, heme also functions as a regulatory molecule in transcription, translation, protein targeting, protein stability, and cellular differentiation. Heme is a porphyrin member of the cyclic tetrapyrroles. Even though it is biosynthesized as protoheme, different derivatives of protoheme can be formed that differ in modifications to the porphyrin ring, including how it is bound to the protein, such as heme o, heme a, heme c, and heme d. The protoheme biosynthetic pathway shown here is found in some bacteria (including Escherichia coli), archaea, and plants. In these organisms the tetrapyrrole biosynthesis pathway starts with glutamate (see above and tetrapyrrole biosynthesis I (from glutamate)). In many other organisms, including animals, fungi, apicomplexan protozoa (such as the malaria parasite Plasmodium falciparum [PMID 15144063]), and members of the α-proteobacteria, the tetrapyrrole biosynthesis pathway starts with glycine and succinyl-CoA. Both the glycine and glutamate pathways are present in the chloroplast-containing Euglena gracilis (reviewed in [PMID 13680202, 15576047, 12051904, 16093570]).

Reactions in order:
[tetrapyrrole biosynthesis I (from glutamate)]
1. a tRNAglu + L-glutamate + ATP => an L-glutamyl-[tRNAGlu] + diphosphate + AMP (EC 6.1.1.17; GLURS-RXN)
   no enzyme is linked to this step in the database
2. an L-glutamyl-[tRNAGlu] + NADPH + H+ => (S)-4-amino-5-oxopentanoate + NADP+ + a tRNAglu (EC 1.2.1.70; GLUTRNAREDUCT-RXN)
   enzyme: glutamyl-tRNA reductase, encoded by Ca_14672, Ca_16089, Ca_16581, Ca_03922
3. (S)-4-amino-5-oxopentanoate => 5-aminolevulinate (EC 5.4.3.8; GSAAMINOTRANS-RXN)
   enzyme: glutamate-1-semialdehyde aminotransferase, encoded by Ca_14406
4. 2 5-aminolevulinate => H+ + 2 H2O + porphobilinogen (EC 4.2.1.24; PORPHOBILSYNTH-RXN)
   enzyme: porphobilinogen synthase, encoded by Ca_13874, Ca_13887
5. 4 porphobilinogen + H2O => preuroporphyrinogen + 4 ammonium (EC 2.5.1.61; OHMETHYLBILANESYN-RXN)
   enzyme: hydroxymethylbilane synthase, encoded by Ca_17254
6. preuroporphyrinogen => uroporphyrinogen-III + H2O (EC 4.2.1.75; UROGENIIISYN-RXN)
   enzyme: uroporphyrinogen-III synthase, encoded by Ca_15135
[heme b biosynthesis I (aerobic)]
7. uroporphyrinogen-III + 4 H+ => coproporphyrinogen III + 4 CO2 (EC 4.1.1.37; UROGENDECARBOX-RXN)
   enzyme: uroporphyrinogen decarboxylase, encoded by Ca_13220, Ca_01795
8. coproporphyrinogen III + dioxygen + 2 H+ => protoporphyrinogen IX + 2 CO2 + 2 H2O (EC 1.3.3.3; RXN0-1461)
   enzyme: coproporphyrinogen III oxidase, encoded by Ca_03215
9. protoporphyrinogen IX + 3 dioxygen => protoporphyrin IX + 3 hydrogen peroxide (EC 1.3.3.4; PROTOPORGENOXI-RXN)
   enzyme: protoporphyrinogen oxidase, encoded by Ca_25725, Ca_08208, Ca_28747, Ca_16992
10. protoporphyrin IX + Fe2+ => protoheme + 2 H+ (EC 4.98.1.1; PROTOHEMEFERROCHELAT-RXN; location: periplasm (sensu Gram-negative Bacteria), cytosol)
   enzyme: ferrochelatase, encoded by Ca_19346, Ca_14298, Ca_14370, Ca_15999, Ca_28800

Genes (21): Ca_14672, Ca_16089, Ca_16581, Ca_03922, Ca_14406, Ca_13874, Ca_13887, Ca_17254, Ca_15135, Ca_13220, Ca_01795, Ca_03215, Ca_25725, Ca_08208, Ca_28747, Ca_16992, Ca_19346, Ca_14298, Ca_14370, Ca_15999, Ca_28800
